# Glutathione metabolism - Radiobacillus deserti
KEGG pathway aqt00480
Organism: Radiobacillus deserti (Prokaryotes > Bacteria > Bacilli > Radiobacillus)
The steps and any description are KEGG's general ones. This genome's genes are matched to them by orthology.
Class: Metabolism > Metabolism of other amino acids

Reactions:
  5-Oxoproline => L-Glutamate. ATP + 5-Oxoproline + 2 H2O <=> ADP + Orthophosphate + L-Glutamate (R00251, EC 3.5.2.9). Catalysed by 5-oxoprolinase (ATP-hydrolysing) subunit A: FN924_14605.
  Glutathione => Glutathione disulfide. Hydrogen peroxide + 2 Glutathione <=> Glutathione disulfide + 2 H2O (R00274, EC 1.11.1.9). Catalysed by glutathione peroxidase: FN924_02135.
  Glutathione => Cys-Gly + L-Glutamate. Glutathione + H2O <=> Cys-Gly + L-Glutamate (R00494, EC 3.4.19.13). Catalysed by gamma-glutamyltranspeptidase / glutathione hydrolase: FN924_09445.
  Glutathione + L-Amino acid => (5-L-Glutamyl)-L-amino acid + Cys-Gly. Glutathione + L-Amino acid <=> Cys-Gly + (5-L-Glutamyl)-L-amino acid (R01262, EC 2.3.2.2). Catalysed by gamma-glutamyltranspeptidase / glutathione hydrolase: FN924_09445.
  R-S-Glutathione => R-S-Cysteinylglycine + L-Glutamate. R-S-Glutathione + H2O <=> R-S-Cysteinylglycine + L-Glutamate (R03916, EC 2.3.2.2). Catalysed by gamma-glutamyltranspeptidase / glutathione hydrolase: FN924_09445.
  NADP+ => NADPH. Isocitrate + NADP+ <=> 2-Oxoglutarate + CO2 + NADPH + H+ (R00267, EC 1.1.1.42). Catalysed by isocitrate dehydrogenase: FN924_11955.
  NADP+ => NADPH. 6-Phospho-D-gluconate + NADP+ <=> D-Ribulose 5-phosphate + CO2 + NADPH + H+ (R01528, EC 1.1.1.44). Catalysed by 6-phosphogluconate dehydrogenase: gnd (FN924_14665).
  Putrescine => Spermidine. S-Adenosylmethioninamine + Putrescine <=> 5'-Methylthioadenosine + Spermidine (R01920, EC 2.5.1.16). Catalysed by spermidine synthase: FN924_12050, speE (FN924_16840).
  Cadaverine => Aminopropylcadaverine. S-Adenosylmethioninamine + Cadaverine <=> 5'-Methylthioadenosine + Aminopropylcadaverine (R08359, EC 2.5.1.16). Catalysed by spermidine synthase: FN924_12050, speE.
